A KEGG organism pathway
Organism: Trichoderma atroviride (Eukaryotes > Fungi > Ascomycetes > Sordariomycetes)
Derived from the reference map by orthology, which does not show that the pathway is active here.

Reactions
* L-Tyrosine => L-Tyrosyl-tRNA(Tyr). ATP + L-Tyrosine + tRNA(Tyr) <=> AMP + Diphosphate + L-Tyrosyl-tRNA(Tyr) (R02918, EC 6.1.1.1). Catalysed by tyrosyl-tRNA synthetase: TrAtP1_009243 (25775812), TrAtP1_006332 (25784457).
* L-Alanine => L-Alanyl-tRNA. ATP + L-Alanine + tRNA(Ala) <=> AMP + Diphosphate + L-Alanyl-tRNA (R03038, EC 6.1.1.7). Catalysed by alanyl-tRNA synthetase: TrAtP1_006485 (25776213).
* L-Arginine => L-Arginyl-tRNA(Arg). ATP + L-Arginine + tRNA(Arg) <=> AMP + Diphosphate + L-Arginyl-tRNA(Arg) (R03646, EC 6.1.1.19). Catalysed by arginyl-tRNA synthetase: TrAtP1_007978 (25777274).
* L-Asparagine => L-Asparaginyl-tRNA(Asn). ATP + L-Asparagine + tRNA(Asn) <=> AMP + Diphosphate + L-Asparaginyl-tRNA(Asn) (R03648, EC 6.1.1.22). Catalysed by asparaginyl-tRNA synthetase: TrAtP1_001634 (25781906), TrAtP1_008297 (25784079).
* L-Asparaginyl-tRNA(Asn) => L-Aspartyl-tRNA(Asn). L-Asparaginyl-tRNA(Asn) + L-Glutamate + Orthophosphate + ADP <=> L-Aspartyl-tRNA(Asn) + L-Glutamine + ATP + H2O (R04212, EC 6.3.5.6). Catalysed by aspartyl-tRNA(Asn)/glutamyl-tRNA(Gln) amidotransferase subunit A: TrAtP1_012936 (25776143); aspartyl-tRNA(Asn)/glutamyl-tRNA(Gln) amidotransferase subunit B: TrAtP1_008359 (25785418).
* L-Cysteine => L-Cysteinyl-tRNA(Cys). ATP + L-Cysteine + tRNA(Cys) <=> AMP + Diphosphate + L-Cysteinyl-tRNA(Cys) (R03650, EC 6.1.1.16). Catalysed by cysteinyl-tRNA synthetase: TrAtP1_011512 (25775418), TrAtP1_012194 (25777352).
* L-Glutamine => Glutaminyl-tRNA. ATP + L-Glutamine + tRNA(Gln) <=> AMP + Diphosphate + Glutaminyl-tRNA (R03652, EC 6.1.1.18). Catalysed by glutaminyl-tRNA synthetase: TrAtP1_010319 (25775316).
* Glutaminyl-tRNA => L-Glutamyl-tRNA(Gln). Glutaminyl-tRNA + L-Glutamate + Orthophosphate + ADP <=> L-Glutamyl-tRNA(Gln) + L-Glutamine + ATP + H2O (R03905, EC 6.3.5.7). Catalysed by aspartyl-tRNA(Asn)/glutamyl-tRNA(Gln) amidotransferase subunit A: TrAtP1_012936; aspartyl-tRNA(Asn)/glutamyl-tRNA(Gln) amidotransferase subunit B: TrAtP1_008359.
* Glycine => Glycyl-tRNA(Gly). ATP + Glycine + tRNA(Gly) <=> AMP + Diphosphate + Glycyl-tRNA(Gly) (R03654, EC 6.1.1.14). Catalysed by glycyl-tRNA synthetase: TrAtP1_000624 (25781021).
* L-Histidine => L-Histidyl-tRNA(His). ATP + L-Histidine + tRNA(His) <=> AMP + Diphosphate + L-Histidyl-tRNA(His) (R03655, EC 6.1.1.21). Catalysed by histidyl-tRNA synthetase: TrAtP1_004167 (25782056).
* L-Isoleucine => L-Isoleucyl-tRNA(Ile). ATP + L-Isoleucine + tRNA(Ile) <=> AMP + Diphosphate + L-Isoleucyl-tRNA(Ile) (R03656, EC 6.1.1.5). Catalysed by isoleucyl-tRNA synthetase: TrAtP1_006406 (25775274), TrAtP1_003815 (25777956).
* L-Leucine => L-Leucyl-tRNA. ATP + L-Leucine + tRNA(Leu) <=> AMP + Diphosphate + L-Leucyl-tRNA (R03657, EC 6.1.1.4). Catalysed by leucyl-tRNA synthetase: TrAtP1_004105 (25774933), TrAtP1_011117 (25779907).
* L-Lysine => L-Lysyl-tRNA. ATP + L-Lysine + tRNA(Lys) <=> AMP + Diphosphate + L-Lysyl-tRNA (R03658, EC 6.1.1.6). Catalysed by lysyl-tRNA synthetase, class II: TrAtP1_007562 (25775018), TrAtP1_006521 (25782399).
* L-Methionine => L-Methionyl-tRNA. ATP + L-Methionine + tRNA(Met) <=> AMP + Diphosphate + L-Methionyl-tRNA (R03659, EC 6.1.1.10). Catalysed by methionyl-tRNA synthetase: TrAtP1_011555 (25775416), TrAtP1_006926 (25782456).
* L-Methionyl-tRNA + 10-Formyltetrahydrofolate <=> Tetrahydrofolate + N-Formylmethionyl-tRNA (R03940, EC 2.1.2.9). Catalysed by methionyl-tRNA formyltransferase: TrAtP1_003387 (25784157).
* L-Phenylalanine => L-Phenylalanyl-tRNA(Phe). ATP + L-Phenylalanine + tRNA(Phe) <=> AMP + Diphosphate + L-Phenylalanyl-tRNA(Phe) (R03660, EC 6.1.1.20). Catalysed by phenylalanyl-tRNA synthetase alpha chain: TrAtP1_002302 (25781798), TrAtP1_005651 (25785534); phenylalanyl-tRNA synthetase beta chain: TrAtP1_010073 (25786393).
* L-Proline => L-Prolyl-tRNA(Pro). ATP + L-Proline + tRNA(Pro) <=> AMP + Diphosphate + L-Prolyl-tRNA(Pro) (R03661, EC 6.1.1.15). Catalysed by prolyl-tRNA synthetase: TrAtP1_007635 (25778334), TrAtP1_007965 (25779963).
* L-Serine => L-Seryl-tRNA(Ser). ATP + L-Serine + tRNA(Ser) <=> AMP + Diphosphate + L-Seryl-tRNA(Ser) (R03662, EC 6.1.1.11). Catalysed by seryl-tRNA synthetase: TrAtP1_012648 (25779606), TrAtP1_011004 (25780844).
* L-Threonine => L-Threonyl-tRNA(Thr). ATP + L-Threonine + tRNA(Thr) <=> AMP + Diphosphate + L-Threonyl-tRNA(Thr) (R03663, EC 6.1.1.3). Catalysed by threonyl-tRNA synthetase: TrAtP1_003445 (25774977), TrAtP1_006327 (25775273).
* L-Tryptophan => L-Tryptophanyl-tRNA(Trp). ATP + L-Tryptophan + tRNA(Trp) <=> AMP + Diphosphate + L-Tryptophanyl-tRNA(Trp) (R03664, EC 6.1.1.2). Catalysed by tryptophanyl-tRNA synthetase: TrAtP1_009894 (25780595), TrAtP1_004145 (25782053).
* L-Valine => L-Valyl-tRNA(Val). ATP + L-Valine + tRNA(Val) <=> AMP + Diphosphate + L-Valyl-tRNA(Val) (R03665, EC 6.1.1.9). Catalysed by valyl-tRNA synthetase: TrAtP1_004202 (25775138), TrAtP1_002907 (25775239).
* L-Aspartate => L-Aspartyl-tRNA(Asp). tRNA(Asp) + L-Aspartate + ATP <=> L-Aspartyl-tRNA(Asp) + Diphosphate + AMP (R05577, EC 6.1.1.12). Catalysed by aspartyl-tRNA synthetase: TrAtP1_006750 (25775335), TrAtP1_009829 (25778370); aspartyl-tRNA synthetase: TrAtP1_007143 (25782419); ergosteryl-3beta-O-L-aspartate synthase: TrAtP1_001213 (25775976).
* L-Glutamate => L-Glutamyl-tRNA(Glu). tRNA(Glu) + L-Glutamate + ATP <=> L-Glutamyl-tRNA(Glu) + Diphosphate + AMP (R05578, EC 6.1.1.17). Catalysed by glutamyl-tRNA synthetase: TrAtP1_011677 (25775880), TrAtP1_009472 (25776448).
* L-Serine => L-Seryl-tRNA(Sec). ATP + L-Serine + tRNA(Sec) <=> AMP + Diphosphate + L-Seryl-tRNA(Sec) (R08218, EC 6.1.1.11). Catalysed by seryl-tRNA synthetase: TrAtP1_012648, TrAtP1_011004.

Other genes on the map
* TrAtP1_001439 (90958745): tRNA Asn [K14220]
* TrAtP1_000141 (90958453): tRNA Asp [K14221]
* TrAtP1_004111 (90959434): tRNA Asp [K14221]
* TrAtP1_005552 (90959738): tRNA Asp [K14221]
* TrAtP1_006214 (90959876): tRNA Asp [K14221]
* TrAtP1_006662 (90959984): tRNA Asp [K14221]
* TrAtP1_009613 (90960578): tRNA Asp [K14221]
* TrAtP1_011928 (90961019): tRNA Asp [K14221]
* TrAtP1_013114 (90961253): tRNA Asp [K14221]
* TrAtP1_013148 (90961258): tRNA Asp [K14221]
* TrAtP1_006598 (90959969): tRNA Cys [K14222]
* TrAtP1_001452 (90958751): tRNA Gln [K14223]
* TrAtP1_001490 (90958760): tRNA Gln [K14223]
* TrAtP1_002136 (90958950): tRNA Gln [K14223]
* TrAtP1_002172 (90958958): tRNA Gln [K14223]
* TrAtP1_004050 (90959422): tRNA Gln [K14223]
* TrAtP1_001836 (90958855): tRNA Glu [K14224]
* TrAtP1_002440 (90959039): tRNA Glu [K14224]
* TrAtP1_003001 (90959157): tRNA Glu [K14224]
* TrAtP1_006863 (90960037): tRNA Glu [K14224]
* TrAtP1_007774 (90960207): tRNA Glu [K14224]
* TrAtP1_007775 (90960208): tRNA Glu [K14224]
* TrAtP1_008635 (90960395): tRNA Glu [K14224]
* TrAtP1_008856 (90960447): tRNA Glu [K14224]
* TrAtP1_009608 (90960576): tRNA Glu [K14224]
* TrAtP1_010920 (90960840): tRNA Glu [K14224]
* TrAtP1_011516 (90960947): tRNA Glu [K14224]
* TrAtP1_002304 (90958998): tRNA His [K14226]
* TrAtP1_002951 (90959149): tRNA Ile [K14227]
* TrAtP1_003339 (90959244): tRNA Ile [K14227]
* TrAtP1_006617 (90959975): tRNA Ile [K14227]
* TrAtP1_000961 (90958645): tRNA Phe [K14231]
* TrAtP1_001812 (90958849): tRNA Phe [K14231]
* TrAtP1_003126 (90959192): tRNA Phe [K14231]
* TrAtP1_006048 (90959848): tRNA Phe [K14231]
* TrAtP1_007660 (90960186): tRNA Phe [K14231]
* TrAtP1_012818 (90961199): tRNA Phe [K14231]
* TrAtP1_000443 (90958518): tRNA Pro [K14232]
* TrAtP1_001246 (90958703): tRNA Pro [K14232]
* TrAtP1_001990 (90958898): tRNA Pro [K14232]
* TrAtP1_007522 (90960151): tRNA Pro [K14232]
* TrAtP1_008833 (90960441): tRNA Pro [K14232]
* TrAtP1_009017 (90960481): tRNA Pro [K14232]
* TrAtP1_009060 (90960488): tRNA Pro [K14232]
* TrAtP1_010249 (90960702): tRNA Pro [K14232]
* TrAtP1_012439 (90961110): tRNA Pro [K14232]
* TrAtP1_009703 (90960591): tRNA Trp [K14235]
* TrAtP1_009704 (90960592): tRNA Trp [K14235]
* TrAtP1_010199 (90960689): tRNA Trp [K14235]
* TrAtP1_003077 (90959179): tRNA Tyr [K14236]
* TrAtP1_004651 (90959546): tRNA Tyr [K14236]
* TrAtP1_006334 (90959901): tRNA Tyr [K14236]
* TrAtP1_006461 (90959941): tRNA Tyr [K14236]
* TrAtP1_006704 (90959997): tRNA Tyr [K14236]
* TrAtP1_006705 (90959998): tRNA Tyr [K14236]
* TrAtP1_011836 (90961003): tRNA Tyr [K14236]

The pathway described above: Aminoacyl-tRNA biosynthesis - Trichoderma atroviride
KEGG pathway tatv00970
Class: Genetic Information Processing > Translation
